Organism: Tunicatimonas pelagia NBRC 107804, genome GCF_030506325.1 (Bacteroidota); 3 of 4 orthologous groups of one pathway present.

- SerA, Phosphoglycerate dehydrogenase (COG0111; EC 1.1.1.95): P0M28_RS04420 (WP_302208322.1, 313 aa), P0M28_RS05775 (WP_302208683.1, 311 aa), P0M28_RS18300 (WP_302204087.1, 635 aa)
  (2R)-3-phosphoglycerate + NAD(+) = 3-phosphooxypyruvate + NADH + H(+)
- SerB, Phosphoserine phosphatase (COG0560; EC 3.1.3.3): P0M28_RS18300 (WP_302204087.1, 635 aa), P0M28_RS28315 (WP_302206870.1, 213 aa)
  (1) O-phospho-L-serine + H2O = L-serine + phosphate. (2) O-phospho-D-serine + H2O = D-serine + phosphate
- GlyA, Glycine/serine hydroxymethyltransferase (COG0112; EC 2.1.2.1): P0M28_RS17460 (WP_302203854.1, 433 aa)
  (6R)-5,10-methylene-5,6,7,8-tetrahydrofolate + glycine + H2O = (6S)-5,6,7,8-tetrahydrofolate + L-serine
Not found in this genome: SerC (COG1932)

Pathway or system: Serine biosynthesis.
